Organism: Triticum dicoccoides
Source: MapMan bin assignment (PLAZA 5.0)

Genes assigned to this bin (2):
- TRIDC3BG019870
- TRIDC3AG015320

MapMan bin: Protein homeostasis > ubiquitin-proteasome system > N-degron pathways > Pro/N-degron pathway > GID ubiquitination complex > deubiquitinase component (GID6/UBP14)
Identifier: 19.2.1.3.1.6
Parent bin: Protein homeostasis > ubiquitin-proteasome system > N-degron pathways > Pro/N-degron pathway > GID ubiquitination complex
